CDP-diacylglycerol biosynthesis in Andreprevotia lacus DSM 23236

Class: Phospholipid metabolism. Proteins placed by automatic annotation (unreviewed entries).

Sub-pathway: CDP-diacylglycerol from sn-glycerol 3-phosphate
Step 3 of 3: phosphatidate cytidylyltransferase (EC 2.7.7.41). Genes: SAMN02745857_01951 (A0A1W1XLK9)
  a 1,2-diacyl-sn-glycero-3-phosphate + CTP + H(+) = a CDP-1,2-diacyl-sn-glycerol + diphosphate [RHEA:16229]
